Biosynthesis of various alkaloids - Pseudomonas mediterranea
KEGG pathway pmed00996
Organism: Pseudomonas mediterranea (Prokaryotes > Bacteria > other Gammaproteobacteria > Pseudomonas)
Projected from a reference pathway through KEGG orthologs, so not all of it need apply to this organism.
Class: Metabolism > Biosynthesis of other secondary metabolites

Reactions
  Feruloyl-CoA => 4-Hydroxy-3-methoxyphenyl-beta-hydroxypropanoyl-CoA. Feruloyl-CoA + H2O <=> 4-Hydroxy-3-methoxyphenyl-beta-hydroxypropanoyl-CoA (R05772, EC 4.1.2.61). Catalysed by feruloyl-CoA hydratase/lyase: E3Z27_15110.
  4-Hydroxy-3-methoxyphenyl-beta-hydroxypropanoyl-CoA <=> 4-Hydroxy-3-methoxy-benzaldehyde + Acetyl-CoA (R05773, EC 4.1.2.61). Catalysed by feruloyl-CoA hydratase/lyase: E3Z27_15110.
